(R)-mevalonate biosynthesis in Eudyptes sclateri

Class: Metabolic intermediate biosynthesis. Proteins placed by automatic annotation (unreviewed entries).

Sub-pathway: (R)-mevalonate from acetyl-CoA
Step 2 of 3: hydroxymethylglutaryl-CoA synthase (EC 2.3.3.10). Genes: HMGCS1 (FQV14_0007100, A0A8J4J6A0), HMGCS2 (FQV14_0002628, A0A8J4N6C4)
  acetoacetyl-CoA + acetyl-CoA + H2O = (3S)-3-hydroxy-3-methylglutaryl-CoA + CoA + H(+) [RHEA:10188]
Step 3 of 3: hydroxymethylglutaryl-CoA reductase (NADPH) (EC 1.1.1.34). Genes: HMGCR (FQV14_0013556, A0A8J4N4Q2)
  (R)-mevalonate + 2 NADP(+) + CoA = (3S)-3-hydroxy-3-methylglutaryl-CoA + 2 NADPH + 2 H(+) [RHEA:15989]
